# Pentose phosphate pathway - Methanothrix soehngenii
KEGG pathway mcj00030
Organism: Methanothrix soehngenii (Prokaryotes > Archaea > Methanobacteriota > Methanothrix)
The steps and any description are KEGG's general ones. This genome's genes are matched to them by orthology.
Class: Metabolism > Carbohydrate metabolism

The pentose phosphate pathway is a process of glucose turnover that produces NADPH as reducing equivalents and pentoses as essential parts of nucleotides. There are two different phases in the pathway. One is irreversible oxidative phase in which glucose-6P is converted to ribulose-5P by oxidative decarboxylation, and NADPH is generated. The other is reversible non-oxidative phase in which phosphorylated sugars are interconverted to generate xylulose-5P, ribulose-5P, and ribose-5P. Phosphoribosyl pyrophosphate (PRPP) formed from ribose-5P is an activated compound used in the biosynthesis of histidine and purine/pyrimidine nucleotides. This pathway map also shows the Entner-Doudoroff pathway where 6-P-gluconate is dehydrated and then cleaved into pyruvate and glyceraldehyde-3P.

Pentose phosphate pathway, archaea, fructose-6P => ribose-5P (module M00580, complete in this genome):
1. D-Fructose 6-phosphate <=> D-arabino-Hex-3-ulose 6-phosphate. D-arabino-Hex-3-ulose 6-phosphate <=> D-Fructose 6-phosphate (R05339, EC 5.3.1.27). Catalysed by 3-hexulose-6-phosphate synthase / 6-phospho-3-hexuloisomerase: MCON_0429.
2. D-arabino-Hex-3-ulose 6-phosphate <=> D-Ribulose 5-phosphate. D-Ribulose 5-phosphate + Formaldehyde <=> D-arabino-Hex-3-ulose 6-phosphate (R05338, EC 4.1.2.43). Catalysed by bifunctional enzyme Fae/Hps: MCON_1383; 3-hexulose-6-phosphate synthase / 6-phospho-3-hexuloisomerase: MCON_0429.
3. D-Ribulose 5-phosphate <=> D-Ribose 5-phosphate. D-Ribose 5-phosphate <=> D-Ribulose 5-phosphate (R01056, EC 5.3.1.6). Catalysed by ribose 5-phosphate isomerase A: rpiA (MCON_3136).

Further reactions:
  D-Fructose 6-phosphate <=> alpha-D-Glucose 6-phosphate. alpha-D-Glucose 6-phosphate <=> D-Fructose 6-phosphate (R13199, EC 5.3.1.9). Catalysed by glucose-6-phosphate isomerase, archaeal: pgiA (MCON_2977).
  alpha-D-Glucose 6-phosphate <=> beta-D-Glucose 6-phosphate (R02739, EC 5.3.1.9). Catalysed by glucose-6-phosphate isomerase, archaeal: pgiA.
  D-Fructose 1,6-bisphosphate <=> D-Glyceraldehyde 3-phosphate. D-Fructose 1,6-bisphosphate <=> Glycerone phosphate + D-Glyceraldehyde 3-phosphate (R01068, EC 4.1.2.13). Catalysed by fructose 1,6-bisphosphate aldolase/phosphatase: MCON_2528; fructose-bisphosphate aldolase, class II: MCON_2526; fructose-bisphosphate aldolase, class I: MCON_3232; fructose-bisphosphate aldolase / 2-amino-3,7-dideoxy-D-threo-hept-6-ulosonate synthase: MCON_1478, MCON_3321.
  D-Ribose 5-phosphate <=> 5-Phospho-alpha-D-ribose 1-diphosphate. ATP + D-Ribose 5-phosphate <=> AMP + 5-Phospho-alpha-D-ribose 1-diphosphate (R01049, EC 2.7.6.1). Catalysed by ribose-phosphate pyrophosphokinase: MCON_1616.
  D-Fructose 1,6-bisphosphate => D-Fructose 6-phosphate. D-Fructose 1,6-bisphosphate + H2O <=> D-Fructose 6-phosphate + Orthophosphate (R00762, EC 3.1.3.11). Catalysed by fructose 1,6-bisphosphate aldolase/phosphatase: MCON_2528; fructose-1,6-bisphosphatase I: fbp (MCON_2525).
  D-Fructose 6-phosphate => D-Fructose 1,6-bisphosphate. ADP + D-Fructose 6-phosphate <=> AMP + D-Fructose 1,6-bisphosphate (R05805, EC 2.7.1.146). Catalysed by ADP-dependent phosphofructokinase/glucokinase: pfkC (MCON_0234).
  alpha-D-Glucose 6-phosphate <=> beta-D-Fructose 6-phosphate (R02740, EC 5.3.1.9). Catalysed by glucose-6-phosphate isomerase, archaeal: pgiA.
  D-Ribose <=> D-Ribose 5-phosphate. ATP + D-Ribose <=> ADP + D-Ribose 5-phosphate (R01051, EC 2.7.1.15). Catalysed by ribokinase: MCON_1689.
  alpha-D-Ribose 1-phosphate <=> D-Ribose 5-phosphate (R01057, EC 5.4.2.2). Catalysed by phosphomannomutase / phosphoglucomutase: MCON_0725.
  Deoxyribose <=> 2-Deoxy-D-ribose 5-phosphate. 2-Deoxy-D-ribose 5-phosphate + ADP <=> Deoxyribose + ATP (R02750, EC 2.7.1.15). Catalysed by ribokinase: MCON_1689.
  D-Ribose 1,5-bisphosphate <=> D-Ribulose 1,5-bisphosphate (R10555, EC 5.3.1.29). Catalysed by ribose 1,5-bisphosphate isomerase: MCON_0206.

Modules complete in this genome:
  PRPP biosynthesis, ribose-5P => PRPP (M00005)
  Pentose phosphate pathway, archaea, fructose-6P => ribose-5P (M00580)
  Pentose bisphosphate pathway (nucleoside degradation), archaea, nucleoside/NMP => 3-PGA/glycerone phosphate (M00968)
